DNA replication in Toxoplasma gondii

Class: Genetic information processing. Proteins placed by automatic annotation (unreviewed entries).

Member: ribonucleoside-diphosphate reductase (EC 1.17.4.1). Genes: TGRH88_019630 (A0A7J6KI61)
  a 2'-deoxyribonucleoside 5'-diphosphate + [thioredoxin]-disulfide + H2O = a ribonucleoside 5'-diphosphate + [thioredoxin]-dithiol [RHEA:23252]
